TNFR2 non-canonical NF-kB pathway

Organism: Danio rerio
Source: Reactome R-DRE-5668541; GO: tumor necrosis factor-mediated signaling pathway (GO:0033209)

Inferred computationally, by protein orthology, from the curated human pathway; names of forms and residue numbers follow that pathway's proteins.

References, PMID: 21232019, 24432023, 21173796, 22017430, 19680262, 24298274, 20489699, 17047224

Parent pathway: Cytokine Signaling in Immune system
Child pathways:
- NIK-->noncanonical NF-kB signaling
- TNF receptor superfamily (TNFSF) members mediating non-canonical NF-kB pathway
- TNFs bind their physiological receptors

Steps, following the curated links (steps without a link are placed after those that make their inputs):

1. TRAF3:NIK binds TRAF2:cIAP1/2
TRAF3:NIK + TRAF2:cIAP1,2 → cIAP1,2:TRAF2:TRAF3:NIK
Location: cytosol
Where:
  TRAF3:NIK = complex of TRAF3, map3k14a
  TRAF2:cIAP1,2 = complex of Homologues of TRAF2, BIRC2
  Homologues of TRAF2 = any of traf2b, TRAF2
  cIAP1,2:TRAF2:TRAF3:NIK = complex of TRAF3:NIK, TRAF2:cIAP1,2
References, PMID: 18997792, 21173796, 8548810, 8943045, 18997794, 11907583, 15084608
Leads to: step 2

2. cIAP1,2 ubiquitinates NIK in cIAP1,2:TRAF2::TRAF3:NIK
cIAP1,2:TRAF2:TRAF3:NIK + K48polyUb → TRAF3 + map3k14a {ubiquitinylated lysine} + TRAF2:cIAP1,2
Location: cytosol
Catalyst: cIAP1,2:TRAF2:TRAF3:NIK, ubiquitin-protein transferase activity (active unit: BIRC2) (EC 6.3.2.19)
Inhibited by: TNFSF:TNFRSF heterotrimer:K63polyUb-cIAP1,2:TRAF2:TRAF3:NIK [plasma membrane]
Where:
  TNFSF:TNFRSF heterotrimer:K63polyUb-cIAP1,2:TRAF2:TRAF3:NIK = complex of TRAF1:TRAF2:K63polyUb-cIAP1,2, TRAF3:NIK, TNFRSF:TNFSF trimers
  TRAF1:TRAF2:K63polyUb-cIAP1,2 = complex of Homologues of TRAF2, K63polyUb-BIRC2
  K63polyUb-BIRC2: with ubiquitinylated lysine
  TNFRSF:TNFSF trimers = any of 3xRANK:RANKL,sRANKL trimer, CD40:CD40L trimer
  3xRANK:RANKL,sRANKL trimer = complex of RANKL,sRANKL trimer, 3 tnfrsf11a
  RANKL,sRANKL trimer = any of RANKL trimer, sRANKL trimer
  RANKL trimer = complex of 3 Homologues of TNFSF11
  Homologues of TNFSF11 = any of TNFSF11 (tnfsf10l3), TNFSF11 (tnfsf10l)
  sRANKL trimer = complex of 3 Homologues of sTNFSF11
  Homologues of sTNFSF11 = any of sTNFSF11 (tnfsf10l3), sTNFSF11 (tnfsf10l)
  CD40:CD40L trimer = complex of CD40 trimer, CD40LG trimer
  CD40 trimer = complex of 3 CD40-1
  CD40LG trimer = complex of 3 Homologues of CD40LG(1-261)
  Homologues of CD40LG(1-261) = any of tnfsf11 homologue E7F3U1, tnfsf10l4, CD40LG(1-261) (tnfsf10)
References, PMID: 8548810, 10797013, 18997794
Leads to: step 3

3. 26Sproteasome degrades K48polyUb-NIK
Inputs: map3k14a {ubiquitinylated lysine}
Location: cytosol
Catalyst: 26S proteasome, endopeptidase activity
Where:
  26S proteasome = complex of 20S core particle, 19S regulatory particle
  20S core particle = complex of 2 20S CP inner ring, 2 20S CP outer ring
  20S CP inner ring = complex of PSMB2, PSMB1, PSMB3, psmb13a(44-277), PSMB5, PSMB6, PSMB4
  20S CP outer ring = complex of PSMA1, PSMA3, Homologues of PSMA2, psma6a, PSMA5, PSMA4, Ghost homologue of PSMA7
  Homologues of PSMA2 = any of psma2b, psma2a
  19S regulatory particle = complex of 19S RP lid, 19S RP base
  19S RP lid = complex of 19S RP lid particle 2, PSMD8
  19S RP lid particle 2 = complex of 19S RP lid particle 3, 19S RP Lid Module 1
  19S RP lid particle 3 = complex of PSMD3, PSMD6, Ghost homologue of SEM1
  19S RP Lid Module 1 = complex of PSMD7:PSMD12:PSMD13:PSMD14, psmd11b
  PSMD7:PSMD12:PSMD13:PSMD14 = complex of PSMD12, PSMD14, PSMD13, PSMD7
  19S RP base = complex of PSMC3:PSMC6, ADRM1, PSMC4:PSMC5, PSMD1, PSMC2:PSMC1:PSMD2
  PSMC3:PSMC6 = complex of PSMC3, PSMC6
  PSMC4:PSMC5 = complex of PSMC5, PSMC4
  PSMC2:PSMC1:PSMD2 = complex of Ghost homologue of PSMD2, PSMC2:PSMC1
  PSMC2:PSMC1 = complex of psmc1a, PSMC2
References, PMID: 10797013, 18997794

4. TRAF2 ubiquitinates cIAP1,2 in cIAP1,2:TRAF1:TRAF2:TRAF3:NIK
K63polyUb [cytosol] + Non-canonical NF-kB initiating TNFRSF memebers [plasma membrane] → TNFSF:TNFRSF heterotrimer:K63polyUb-cIAP1,2:TRAF2:TRAF3:NIK [plasma membrane]
Catalyst: Non-canonical NF-kB initiating TNFRSF memebers [plasma membrane], transferase activity (active unit: K63polyUb-BIRC2) (EC 2)
Where:
  Non-canonical NF-kB initiating TNFRSF memebers = any of 3xFn14:TWEAK:cIAP1,2:TRAF2:TRAF3:NIK, 3xRANK:RANKL,sRANKL trimer:cIAP1,2:TRAF2:TRAF3:NIK, CD40:CD40L trimer:cIAP1,2:TRAF2:TRAF3:NIK, 3xBAFFR:BAFF trimer:TRAF3:NIK, 3xLTBR:lymphotoxin,TNFSF14 trimer:cIAP1,2:TRAF2:TRAF3:NIK, TNFA:TNFR2 heterotrimer:cIAP1,2:TRAF2:TRAF3:NIK
  3xFn14:TWEAK:cIAP1,2:TRAF2:TRAF3:NIK = complex of cIAP1,2:TRAF2:TRAF3:NIK, 3xFN14:sTWEAK,TWEAK homotrimer
  3xFN14:sTWEAK,TWEAK homotrimer = complex of 3 Ghost homologue of TNFRSF12A, sTWEAK,TWEAK homotrimers
  sTWEAK,TWEAK homotrimers = any of TWEAK trimer, sTWEAK trimer
  TWEAK trimer = complex of 3 tnfsf12(1-249)
  sTWEAK trimer = complex of 3 tnfsf12(94-249)
  3xRANK:RANKL,sRANKL trimer:cIAP1,2:TRAF2:TRAF3:NIK = complex of cIAP1,2:TRAF2:TRAF3:NIK, 3xRANK:RANKL,sRANKL trimer
  CD40:CD40L trimer:cIAP1,2:TRAF2:TRAF3:NIK = complex of cIAP1,2:TRAF2:TRAF3:NIK, CD40:CD40L trimer
  3xBAFFR:BAFF trimer:TRAF3:NIK = complex of cIAP1,2:TRAF2:TRAF3:NIK, 3xBAFFR:BAFF trimer
  3xBAFFR:BAFF trimer = complex of sBAFF trimer, 3 Ghost homologue of TNFRSF13C
  sBAFF trimer = complex of 3 tnfsf13b
  3xLTBR:lymphotoxin,TNFSF14 trimer:cIAP1,2:TRAF2:TRAF3:NIK = complex of cIAP1,2:TRAF2:TRAF3:NIK, 3xLTBR:lymphotoxin,TNFSF14 trimer
  3xLTBR:lymphotoxin,TNFSF14 trimer = complex of LTBR:lymphotoxin,TNFSF14 trimer, 2 Ghost homologue of LTBR
  LTBR:lymphotoxin,TNFSF14 trimer = complex of LTBR ligands, Ghost homologue of LTBR
  LTBR ligands = any of TNFSF14 trimer, LTA1B2,LTA2B1
  TNFSF14 trimer = complex of 3 tnfsf14 (tnfsf14a)
  LTA1B2,LTA2B1 = any of LTA1B2, LTA2B1
  LTA1B2 = complex of Homologues of LTA, 2 Homologues of LTB
  Homologues of LTA = any of tnfa(35-205), LTA, tnfb
  Homologues of LTB = any of LTB (tnfsf10l3), LTB (tnfsf10l)
  LTA2B1 = complex of 2 Homologues of LTA, Homologues of LTB
  TNFA:TNFR2 heterotrimer:cIAP1,2:TRAF2:TRAF3:NIK = complex of cIAP1,2:TRAF2:TRAF3:NIK, TNFA trimer:TNFR2 trimer
  TNFA trimer:TNFR2 trimer = complex of TNF(1-233) trimer, 3 Ghost homologue of TNFRSF1B
  TNF(1-233) trimer = complex of 3 tnfa(1-233)
References, PMID: 18997792, 19008929, 18997794, 18635759
Leads to: step 5

5. K63polyUb-cIAP1,2 ubiquitinates TRAF3
TNFSF:TNFRSF heterotrimer:K63polyUb-cIAP1,2:TRAF2:TRAF3:NIK [plasma membrane] + K48polyUb [cytosol] → TNFSF:TNFRSF heterotrimer:TRAF2:K63polyUb-cIAP1,2:K48polyUb-TRAF3:NIK [plasma membrane]
Catalyst: TNFSF:TNFRSF heterotrimer:K63polyUb-cIAP1,2:TRAF2:TRAF3:NIK [plasma membrane], ubiquitin-protein transferase activity (active unit: K63polyUb-BIRC2) (EC 6.3.2.19)
Where:
  TNFSF:TNFRSF heterotrimer:TRAF2:K63polyUb-cIAP1,2:K48polyUb-TRAF3:NIK = complex of TRAF1:TRAF2:K63polyUb-cIAP1,2, TNFRSF:TNFSF trimers, K48polyUb-TRAF3:NIK
  K48polyUb-TRAF3:NIK = complex of K48polyUb-TRAF3, map3k14a
  K48polyUb-TRAF3: with ubiquitinylated lysine
References, PMID: 18997792, 18997794, 18635759
Leads to: step 6

6. Protesomal degradation of K48polyUb-TRAF3
TNFSF:TNFRSF heterotrimer:TRAF2:K63polyUb-cIAP1,2:K48polyUb-TRAF3:NIK [plasma membrane] → TRAF1:TRAF2:K63polyUb-cIAP1,2 [cytosol] + map3k14a [cytosol] + TNFRSF:TNFSF trimers [plasma membrane]
Catalyst: 26S proteasome [cytosol], endopeptidase activity
References, PMID: 22963717, 18997794, 15084608
Leads on, in another pathway, to: Activation of NIK (in Dectin-1 mediated noncanonical NF-kB signaling); NIK autophosphorylates on T559 (in NIK-->noncanonical NF-kB signaling)

7. TNF-alpha inhibitors bind to TNF(1-233) trimer
TNF(1-233) trimer [plasma membrane] + TNF-alpha inhibitors [extracellular region] → TNF-alpha inhibitors:TNF(1-233) trimer [plasma membrane]
Where:
  TNF-alpha inhibitors = any of adalimumab (4860), certolizumab pegol (6774), etanercept (6789), golimumab (6776), infliximab (5004)
  TNF-alpha inhibitors:TNF(1-233) trimer = complex of TNF(1-233) trimer, TNF-alpha inhibitors
References, PMID: 17636564, 15370396, 21091114, 22649027
Follows, from another pathway: TNF-α is cleaved by ADAM17 (TACE) (in TNF signaling)

Participating genes (sub-pathways included) (69): 4860, 5004, 6774, 6776, 6789, A0A8M9PY87, A8E7N8, E7F388, E7F3U1, E7F804, adrm1, birc2, cd40, chuk, cul1a, eda, edar, lta, map3k14a, nfkb2, pafah1b1a, psma1, psma2a, psma2b, psma3, psma4, psma5, psma6a, psmb1, psmb13a, psmb2, psmb3, psmb5, psmb6, psmc1a, psmc2, psmc3, psmc4, psmc5, psmc6, psmd1, psmd11b, psmd12, psmd13, psmd14, psmd3, psmd6, psmd7, psmd8, si:dkey-204l11.1, skp1, tnfa, tnfb, tnfrsf11a, tnfrsf19, tnfrsf1a, tnfsf10, tnfsf10l, tnfsf10l3, tnfsf10l4, tnfsf12, tnfsf13b, tnfsf14a, tnfsf18, traf2b, traf3, zgc:153631, zgc:153759, zgc:158862